Ubiquinone biosynthesis in Tepidimonas charontis

Class: Cofactor biosynthesis. Proteins placed by automatic annotation (unreviewed entries).

Member: 4-hydroxybenzoate polyprenyltransferase (EC 2.5.1.39). Genes: ubiA (Tchar_00582, A0A554XIE2)
  all-trans-octaprenyl diphosphate + 4-hydroxybenzoate = 4-hydroxy-3-(all-trans-octaprenyl)benzoate + diphosphate [RHEA:27782]
Member: 2-methoxy-6-polyprenyl-1,4-benzoquinol methylase (EC 2.1.1.201); demethylmenaquinone methyltransferase (EC 2.1.1.163). Genes: ubiE (Tchar_01171, A0A554XG54)
  a 2-methoxy-6-(all-trans-polyprenyl)benzene-1,4-diol + S-adenosyl-L-methionine = a 5-methoxy-2-methyl-3-(all-trans-polyprenyl)benzene-1,4-diol + S-adenosyl-L-homocysteine + H(+) [RHEA:28286]
  a 2-demethylmenaquinol + S-adenosyl-L-methionine = a menaquinol + S-adenosyl-L-homocysteine + H(+) [RHEA:42640]
Member: 3-demethylubiquinol 3-O-methyltransferase (EC 2.1.1.64); 2-polyprenyl-6-hydroxyphenol methylase (EC 2.1.1.222). Genes: ubiG (Tchar_00951, A0A554XH52)
  a 3-demethylubiquinol + S-adenosyl-L-methionine = a ubiquinol + S-adenosyl-L-homocysteine + H(+) [RHEA:44380]
  a 3-(all-trans-polyprenyl)benzene-1,2-diol + S-adenosyl-L-methionine = a 2-methoxy-6-(all-trans-polyprenyl)phenol + S-adenosyl-L-homocysteine + H(+) [RHEA:31411]
Member: 3-demethoxyubiquinol 3-hydroxylase (EC 1.14.99.60). Genes: coq7 (Tchar_02292, A0A554X6P7)
  a 5-methoxy-2-methyl-3-(all-trans-polyprenyl)benzene-1,4-diol + AH2 + O2 = a 3-demethylubiquinol + A + H2O [RHEA:50908]
Other members. Genes: ubiI (Tchar_02084, A0A554X9J7), ubiB (Tchar_01168, A0A554XG64)
